Organism: Dorcoceras hygrometricum
Source: PlantRegMap (part 2 of 2)
Method: promoter scan with the factor's binding motif, no further support

Genes with the motif in their promoter, continued:
F511_26184, F511_26220, F511_26223, F511_26252, F511_26256, F511_26257, F511_26281, F511_26282, F511_26291, F511_26320, F511_26362, F511_26383, F511_26439, F511_26482, F511_26491, F511_26492, F511_26509, F511_26515, F511_26524, F511_26527, F511_26541, F511_26553, F511_26579, F511_26612, F511_26642,
F511_26645, F511_26649, F511_26670, F511_26712, F511_26714, F511_26715, F511_26725, F511_26751, F511_26761, F511_26771, F511_26809, F511_26923, F511_26926, F511_26957, F511_26960, F511_26971, F511_27009, F511_27027, F511_27037, F511_27073, F511_27078, F511_27096, F511_27105, F511_27115, F511_27128,
F511_27149, F511_27167, F511_27252, F511_27279, F511_27282, F511_27286, F511_27305, F511_27310, F511_27321, F511_27337, F511_27361, F511_27363, F511_27375, F511_27414, F511_27429, F511_27483, F511_27492, F511_27494, F511_27535, F511_27567, F511_27582, F511_27607, F511_27615, F511_27624, F511_27672,
F511_27726, F511_27734, F511_27735, F511_27751, F511_27775, F511_27776, F511_27797, F511_27801, F511_27817, F511_27833, F511_27843, F511_27853, F511_27858, F511_27870, F511_27926, F511_27974, F511_27988, F511_28013, F511_28041, F511_28042, F511_28043, F511_28045, F511_28046, F511_28047, F511_28052,
F511_28054, F511_28055, F511_28143, F511_28168, F511_28183, F511_28189, F511_28202, F511_28293, F511_28307, F511_28317, F511_28335, F511_28386, F511_28477, F511_28484, F511_28603, F511_28631, F511_28636, F511_28637, F511_28638, F511_28639, F511_28640, F511_28643, F511_28644, F511_28645, F511_28646,
F511_28661, F511_28693, F511_28720, F511_28758, F511_28760, F511_28813, F511_28828, F511_28861, F511_28918, F511_29006, F511_29029, F511_29074, F511_29082, F511_29085, F511_29094, F511_29096, F511_29167, F511_29259, F511_29275, F511_29302, F511_29318, F511_29344, F511_29380, F511_29399, F511_29430,
F511_29442, F511_29448, F511_29467, F511_29486, F511_29499, F511_29508, F511_29542, F511_29589, F511_29616, F511_29637, F511_29646, F511_29654, F511_29658, F511_29698, F511_29706, F511_29718, F511_29735, F511_29752, F511_29756, F511_29771, F511_29796, F511_29801, F511_29809, F511_29817, F511_29827,
F511_29853, F511_29857, F511_29898, F511_29922, F511_29924, F511_29935, F511_29951, F511_29952, F511_29953, F511_29954, F511_29956, F511_29957, F511_29959, F511_29960, F511_29961, F511_29962, F511_29965, F511_29974, F511_29995, F511_30017, F511_30041, F511_30042, F511_30046, F511_30078, F511_30080,
F511_30134, F511_30140, F511_30176, F511_30224, F511_30229, F511_30286, F511_30289, F511_30303, F511_30305, F511_30307, F511_30327, F511_30372, F511_30376, F511_30393, F511_30400, F511_30406, F511_30430, F511_30456, F511_30473, F511_30480, F511_30490, F511_30501, F511_30502, F511_30556, F511_30571,
F511_30578, F511_30603, F511_30617, F511_30648, F511_30677, F511_30682, F511_30689, F511_30764, F511_30830, F511_30833, F511_30838, F511_30853, F511_30933, F511_30958, F511_30970, F511_30972, F511_30995, F511_31015, F511_31033, F511_31034, F511_31044, F511_31053, F511_31058, F511_31064, F511_31079,
F511_31088, F511_31108, F511_31113, F511_31147, F511_31181, F511_31182, F511_31230, F511_31251, F511_31273, F511_31274, F511_31282, F511_31295, F511_31301, F511_31302, F511_31315, F511_31325, F511_31335, F511_31336, F511_31344, F511_31347, F511_31356, F511_31374, F511_31397, F511_31524, F511_31532,
F511_31533, F511_31559, F511_31583, F511_31586, F511_31595, F511_31610, F511_31619, F511_31635, F511_31655, F511_31668, F511_31676, F511_31681, F511_31700, F511_31718, F511_31736, F511_31777, F511_31782, F511_31808, F511_31850, F511_31875, F511_31885, F511_31913, F511_31931, F511_31940, F511_31946,
F511_32064, F511_32072, F511_32095, F511_32097, F511_32099, F511_32122, F511_32197, F511_32199, F511_32214, F511_32216, F511_32224, F511_32246, F511_32249, F511_32265, F511_32266, F511_32290, F511_32303, F511_32315, F511_32316, F511_32323, F511_32327, F511_32364, F511_32371, F511_32400, F511_32402,
F511_32408, F511_32456, F511_32482, F511_32483, F511_32495, F511_32512, F511_32519, F511_32565, F511_32568, F511_32643, F511_32657, F511_32717, F511_32757, F511_32790, F511_32827, F511_32895, F511_32912, F511_32935, F511_32962, F511_32970, F511_32981, F511_32992, F511_32995, F511_32999, F511_33014,
F511_33024, F511_33025, F511_33094, F511_33122, F511_33125, F511_33127, F511_33204, F511_33213, F511_33236, F511_33241, F511_33262, F511_33264, F511_33269, F511_33289, F511_33291, F511_33292, F511_33293, F511_33294, F511_33297, F511_33304, F511_33317, F511_33325, F511_33354, F511_33380, F511_33416,
F511_33420, F511_33421, F511_33450, F511_33460, F511_33466, F511_33490, F511_33532, F511_33547, F511_33549, F511_33561, F511_33564, F511_33574, F511_33580, F511_33606, F511_33686, F511_33704, F511_33755, F511_33758, F511_33783, F511_33790, F511_33812, F511_33824, F511_33829, F511_33832, F511_33842,
F511_33850, F511_33924, F511_33931, F511_33949, F511_33982, F511_34010, F511_34022, F511_34030, F511_34031, F511_34093, F511_34096, F511_34097, F511_34098, F511_34099, F511_34101, F511_34102, F511_34103, F511_34106, F511_34122, F511_34181, F511_34198, F511_34218, F511_34223, F511_34227, F511_34256,
F511_34326, F511_34338, F511_34341, F511_34364, F511_34367, F511_34458, F511_34479, F511_34480, F511_34496, F511_34517, F511_34520, F511_34551, F511_34602, F511_34603, F511_34652, F511_34653, F511_34661, F511_34673, F511_34690, F511_34740, F511_34778, F511_34781, F511_34782, F511_34783, F511_34785,
F511_34786, F511_34788, F511_34797, F511_34808, F511_34810, F511_34922, F511_34937, F511_34954, F511_34974, F511_34997, F511_35016, F511_35028, F511_35070, F511_35082, F511_35094, F511_35168, F511_35210, F511_35222, F511_35252, F511_35261, F511_35294, F511_35321, F511_35335, F511_35362, F511_35387,
F511_35419, F511_35444, F511_35464, F511_35473, F511_35480, F511_35486, F511_35502, F511_35527, F511_35556, F511_35570, F511_35606, F511_35607, F511_35610, F511_35618, F511_35642, F511_35670, F511_35678, F511_35688, F511_35709, F511_35723, F511_35743, F511_35759, F511_35781, F511_35791, F511_35802,
F511_35806, F511_35831, F511_35845, F511_35860, F511_35874, F511_35889, F511_35934, F511_35949, F511_35956, F511_35989, F511_35996, F511_36029, F511_36044, F511_36067, F511_36071, F511_36077, F511_36086, F511_36096, F511_36120, F511_36121, F511_36129, F511_36134, F511_36146, F511_36156, F511_36191,
F511_36192, F511_36205, F511_36211, F511_36212, F511_36230, F511_36234, F511_36249, F511_36262, F511_36264, F511_36265, F511_36297, F511_36324, F511_36325, F511_36344, F511_36355, F511_36403, F511_36423, F511_36453, F511_36462, F511_36465, F511_36482, F511_36514, F511_36518, F511_36519, F511_36520,
F511_36521, F511_36528, F511_36532, F511_36540, F511_36574, F511_36613, F511_36623, F511_36660, F511_36663, F511_36670, F511_36685, F511_36704, F511_36706, F511_36717, F511_36736, F511_36754, F511_36875, F511_36888, F511_36889, F511_36917, F511_36924, F511_36925, F511_36935, F511_37023, F511_37027,
F511_37031, F511_37064, F511_37085, F511_37121, F511_37122, F511_37207, F511_37212, F511_37223, F511_37229, F511_37240, F511_37249, F511_37254, F511_37259, F511_37285, F511_37300, F511_37308, F511_37342, F511_37370, F511_37408, F511_37415, F511_37459, F511_37495, F511_37564, F511_37586, F511_37660,
F511_37700, F511_37735, F511_37763, F511_37772, F511_37773, F511_37791, F511_37810, F511_37825, F511_37850, F511_37877, F511_37907, F511_37923, F511_37953, F511_37958, F511_37960, F511_37995, F511_38019, F511_38087, F511_38095, F511_38104, F511_38216, F511_38248, F511_38275, F511_38283, F511_38295,
F511_38306, F511_38309, F511_38329, F511_38349, F511_38356, F511_38385, F511_38390, F511_38450, F511_38454, F511_38532, F511_38556, F511_38563, F511_38580, F511_38583, F511_38584, F511_38586, F511_38588, F511_38618, F511_38629, F511_38690, F511_38697, F511_38701, F511_38703, F511_38708, F511_38709,
F511_38716, F511_38745, F511_38753, F511_38801, F511_38815, F511_38834, F511_38860, F511_38873, F511_38883, F511_38885, F511_38922, F511_38950, F511_38965, F511_39009, F511_39022, F511_39093, F511_39188, F511_39190, F511_39218, F511_39227, F511_39247, F511_39261, F511_39264, F511_39284, F511_39331,
F511_39369, F511_39377, F511_39437, F511_39479, F511_39492, F511_39547, F511_39595, F511_39600, F511_39639, F511_39691, F511_39705, F511_39752, F511_39774, F511_39775, F511_39794, F511_39809, F511_39874, F511_39875, F511_39890, F511_39912, F511_39930, F511_39935, F511_39936, F511_39938, F511_39941,
F511_39996, F511_40003, F511_40059, F511_40086, F511_40094, F511_40129, F511_40181, F511_40191, F511_40211, F511_40227, F511_40288, F511_40298, F511_40329, F511_40348, F511_40356, F511_40394, F511_40406, F511_40428, F511_40436, F511_40453, F511_40470, F511_40476, F511_40482, F511_40492, F511_40513,
F511_40545, F511_40567, F511_40576, F511_40629, F511_40682, F511_40686, F511_40736, F511_40768, F511_40828, F511_40831, F511_40866, F511_40876, F511_40890, F511_40891, F511_40901, F511_40905, F511_40912, F511_40948, F511_40959, F511_40973, F511_40999, F511_41014, F511_41019, F511_41044, F511_41067,
F511_41068, F511_41080, F511_41086, F511_41095, F511_41148, F511_41152, F511_41157, F511_41161, F511_41170, F511_41171, F511_41185, F511_41207, F511_41241, F511_41276, F511_41279, F511_41283, F511_41303, F511_41325, F511_41366, F511_41368, F511_41383, F511_41451, F511_41479, F511_41481, F511_41526,
F511_41604, F511_41674, F511_41704, F511_41718, F511_41720, F511_41749, F511_41812, F511_41839, F511_41847, F511_41870, F511_41875, F511_41876, F511_41902, F511_41915, F511_41949, F511_41950, F511_42014, F511_42030, F511_42109, F511_42133, F511_42143, F511_42147, F511_42167, F511_42200, F511_42248,
F511_42256, F511_42275, F511_42319, F511_42343, F511_42372, F511_42440, F511_42447, F511_42465, F511_42500, F511_42514, F511_42515, F511_42518, F511_42526, F511_42555, F511_42558, F511_42567, F511_42573, F511_42666, F511_42699, F511_42703, F511_42755, F511_42778, F511_42785, F511_42820, F511_42868,
F511_42894, F511_42939, F511_42992, F511_43009, F511_43025, F511_43028, F511_43056, F511_43085, F511_43095, F511_43102, F511_43113, F511_43142, F511_43160, F511_43191, F511_43192, F511_43194, F511_43209, F511_43215, F511_43223, F511_43227, F511_43230, F511_43231, F511_43240, F511_43257, F511_43258,
F511_43272, F511_43278, F511_43294, F511_43301, F511_43309, F511_43319, F511_43324, F511_43334, F511_43344, F511_43363, F511_43364, F511_43366, F511_43381, F511_43386, F511_43393, F511_43409, F511_43419, F511_43421, F511_43433, F511_43436, F511_43437, F511_43451, F511_43453, F511_43504, F511_43512,
F511_43538, F511_43541, F511_43545, F511_43558, F511_43560, F511_43561, F511_43569, F511_43577, F511_43580, F511_43606, F511_43607, F511_43608, F511_43618, F511_43629, F511_43630, F511_43657, F511_43659, F511_43660, F511_43670, F511_43672, F511_43693, F511_43713, F511_43718, F511_43723, F511_43728,
F511_43742, F511_43757, F511_43767, F511_43779, F511_43791, F511_43793, F511_43808, F511_43813, F511_43826, F511_43846, F511_43848, F511_43851, F511_43889, F511_43915, F511_43925, F511_43936, F511_43948, F511_43960, F511_43964, F511_43976, F511_43994, F511_43996, F511_44018, F511_44037, F511_44043,
F511_44059, F511_44061, F511_44065, F511_44103, F511_44129, F511_44133, F511_44152, F511_44153, F511_44166, F511_44167, F511_44170, F511_44180, F511_44187, F511_44194, F511_44200, F511_44203, F511_44235, F511_44265, F511_44269, F511_44271, F511_44275, F511_44277, F511_44332, F511_44355, F511_44356,
F511_44365, F511_44388, F511_44390, F511_44417, F511_44419, F511_44421, F511_44422, F511_44434, F511_44441, F511_44455, F511_44465, F511_44515, F511_44528, F511_44546, F511_44556, F511_44561, F511_44567, F511_44634, F511_44649, F511_44650, F511_44694, F511_44696, F511_44699, F511_44727, F511_44756,
F511_44781, F511_44798, F511_44826, F511_44828, F511_44856, F511_44867, F511_44884, F511_44913, F511_44929, F511_44935, F511_44949, F511_44977, F511_44983, F511_44984, F511_44989, F511_45011, F511_45018, F511_45020, F511_45053, F511_45063, F511_45079, F511_45083, F511_45084, F511_45085, F511_45087,
F511_45089, F511_45092, F511_45094, F511_45100, F511_45105, F511_45120, F511_45138, F511_45140, F511_45143, F511_45158, F511_45159, F511_45162, F511_45168, F511_45169, F511_45171, F511_45174, F511_45176, F511_45178, F511_45179, F511_45183, F511_45189, F511_45191, F511_45193, F511_45197, F511_45203,
F511_45207, F511_45216, F511_45218, F511_45225, F511_45226, F511_45227, F511_45233, F511_45240, F511_45256, F511_45267, F511_45271, F511_45281, F511_45282, F511_45294, F511_45297, F511_45303, F511_45311, F511_45316, F511_45320, F511_45332, F511_45334, F511_45342, F511_45347, F511_45358, F511_45365,
F511_45370, F511_45381, F511_45384, F511_45386, F511_45400, F511_45403, F511_45410, F511_45415, F511_45425, F511_45431, F511_45445, F511_45446, F511_45456, F511_45458, F511_45463, F511_45464, F511_45468, F511_45479, F511_45488, F511_45493, F511_45508, F511_45511, F511_45513, F511_45514, F511_45519,
F511_45528, F511_45532, F511_45536, F511_45538, F511_45539, F511_45546, F511_45557, F511_45559, F511_45560, F511_45565, F511_45566, F511_45569, F511_45570, F511_45573, F511_45585, F511_45591, F511_45592, F511_45594, F511_45601, F511_45605, F511_45610, F511_45623, F511_45639, F511_45643, F511_45644,
F511_45651, F511_45652, F511_45667, F511_45688, F511_45690, F511_45694, F511_45696, F511_45699, F511_45703, F511_45707, F511_45708, F511_45724, F511_45726, F511_45731, F511_45746, F511_45763, F511_45764, F511_45768, F511_45769, F511_45776, F511_45781, F511_45784, F511_45785, F511_45788, F511_45789,
F511_45800, F511_45809, F511_45817, F511_45818, F511_45822, F511_45827, F511_45838, F511_45845, F511_45851, F511_45854, F511_45862, F511_45863, F511_45871, F511_45877, F511_45879, F511_45884, F511_45886, F511_45890, F511_45892, F511_45900, F511_45903, F511_45914, F511_45921, F511_45925, F511_45934,
F511_45937, F511_45943, F511_45944, F511_45953, F511_45959, F511_45962, F511_45971, F511_45972, F511_45978, F511_45982, F511_45987, F511_45992, F511_45998, F511_46002, F511_46003, F511_46004, F511_46005, F511_46008, F511_46015, F511_46016, F511_46024, F511_46032, F511_46053, F511_46057, F511_46059,
F511_46064, F511_46065, F511_46077, F511_46080, F511_46085, F511_46089, F511_46094, F511_46098, F511_46100, F511_46101, F511_46105, F511_46106, F511_46114, F511_46117, F511_46119, F511_46125, F511_46131, F511_46133, F511_46139, F511_46144, F511_46147, F511_46148, F511_46149, F511_46150, F511_46152,
F511_46153, F511_46157, F511_46163, F511_46166, F511_46175, F511_46182, F511_46184, F511_46189, F511_46195, F511_46199, F511_46219, F511_46225, F511_46230, F511_46231, F511_46234, F511_46241, F511_46247, F511_46253, F511_46255, F511_46256, F511_46258, F511_46270, F511_46284, F511_46286, F511_46287,
F511_46288, F511_46289, F511_46297, F511_46299, F511_46304, F511_46307, F511_46314, F511_46319, F511_46328, F511_46329, F511_46336, F511_46339, F511_46346, F511_46347, F511_46354, F511_46365, F511_46367, F511_46370, F511_46375, F511_46377, F511_46385, F511_46389, F511_46390, F511_46395, F511_46399,
F511_46401, F511_46403, F511_46405, F511_46415, F511_46421, F511_46427, F511_46433, F511_46438, F511_46441, F511_46443, F511_46444, F511_46450, F511_46455, F511_46457, F511_46461, F511_46464, F511_46470, F511_46477, F511_46480, F511_46486, F511_46487, F511_46494, F511_46496, F511_46501, F511_46503,
F511_46509, F511_46511, F511_46515, F511_46526, F511_46528, F511_46540, F511_46541, F511_46542, F511_46544, F511_46545, F511_46550, F511_46555, F511_46579, F511_46583, F511_46584, F511_46587, F511_46594, F511_46595, F511_46599, F511_46603, F511_46605, F511_46608, F511_46612, F511_46614, F511_46617,
F511_46620, F511_46631, F511_46637, F511_46638, F511_46642, F511_46644, F511_46655, F511_46658, F511_46660, F511_46661, F511_46662, F511_46669, F511_46678, F511_46681, F511_46682, F511_46687, F511_46688, F511_46690, F511_46693, F511_46700, F511_46721, F511_46722, F511_46738, F511_46746, F511_46749,
F511_46752, F511_46756, F511_46762, F511_46769, F511_46777, F511_46796, F511_46800, F511_46802, F511_46803, F511_46805, F511_46806, F511_46815, F511_46818, F511_46826, F511_46837, F511_46841, F511_46842, F511_46845, F511_46861, F511_46862, F511_46866, F511_46869, F511_46872, F511_46875, F511_46880,
F511_46881, F511_46884, F511_46886, F511_46887, F511_46888, F511_46889, F511_46900, F511_46910, F511_46916, F511_46923, F511_46925, F511_46930, F511_46933, F511_46934, F511_46935, F511_46936, F511_46939, F511_46940, F511_46941, F511_46951, F511_46953, F511_46961, F511_46969, F511_46973, F511_46980,
F511_46985, F511_46987, F511_46993, F511_46995, F511_47005, F511_47017, F511_47019, F511_47025, F511_47028, F511_47031, F511_47032, F511_47039, F511_47042, F511_47043, F511_47046, F511_47047, F511_47049, F511_47055, F511_47073, F511_47078, F511_47079, F511_47080, F511_47086, F511_47089, F511_47090,
F511_47092, F511_47093, F511_47095, F511_47099, F511_47104, F511_47108, F511_47113, F511_47120, F511_47127, F511_47136, F511_47137, F511_47147, F511_47150, F511_47152, F511_47155, F511_47165, F511_47170, F511_47175, F511_47177, F511_47180, F511_47189, F511_47192, F511_47194, F511_47198, F511_47205,
F511_47216, F511_47221, F511_47222, F511_47226, F511_47235, F511_47236, F511_47240, F511_47242, F511_47250, F511_47258, F511_47259, F511_47260, F511_47267, F511_47272, F511_47277, F511_47283, F511_47284, F511_47290, F511_47298, F511_47301, F511_47302, F511_47304, F511_47311, F511_47312, F511_47313,
F511_47318, F511_47321, F511_47322, F511_47327, F511_47329, F511_47337, F511_47338, F511_47343, F511_47360, F511_47361, F511_47366, F511_47382, F511_47385, F511_47389, F511_47397, F511_47405, F511_47406, F511_47409, F511_47412, F511_47419, F511_47423, F511_47426, F511_47434, F511_47438, F511_47443,
F511_47451, F511_47452, F511_47460, F511_47461, F511_47463, F511_47465, F511_47472, F511_47487, F511_47497, F511_47499, F511_47503, F511_47504, F511_47505, F511_47518, F511_47524, F511_47525, F511_47527, F511_47548, F511_47573, F511_47581, F511_47597, F511_47615, F511_47620, F511_47627, F511_47630,
F511_47642, F511_47646, F511_47653, F511_47663, F511_47665, F511_47680, F511_47691, F511_47713, F511_47734, F511_47740, F511_47743, F511_47754, F511_47757

Regulon: F511_06360 targets
